Chloroalkane and chloroalkene degradation in Lactobacillus sp.
Subsystem of Lactobacillus sp. N54.MGS-719 (Tjmoutinho/Lactobacillus), a genome-scale metabolic model of Lactobacillus sp.. It holds 3 reactions and 4 genes.
The model file names no subsystems; reactions are grouped by the subsystem or pathway that their identifiers have in BiGG, VMH, KEGG or MetaCyc, so a group may be only a fragment of its pathway.

1. trans-3-Chloro-2-propene-1-ol:NAD+ oxidoreductase (rxn14054_c), EC 1.1.1.1
   NAD + trans-3-Chloro-2-propene-1-ol <=> NADH + H+ + 3-Chloroallyl aldehyde  (cytosol)
   Genes: 1637512_._3_._peg_._1686 or 1637512_._3_._peg_._1693 or 1637512_._3_._peg_._1706

2. cis-3-Chloro-2-propene-1-ol:NAD+ oxidoreductase (rxn14089_c), EC 1.1.1.1
   NAD + cis-3-Chloro-2-propene-1-ol <=> NADH + H+ + cis-3-Chloroallyl aldehyde  (cytosol)
   Genes: 1637512_._3_._peg_._1686 or 1637512_._3_._peg_._1693 or 1637512_._3_._peg_._1706

3. dichloromethane chloride-lyase (adding H2O; chloride-hydrolysing; formaldehyde-forming) (rxn00428_c), EC 4.5.1.3
   H2O + Dichloromethane <=> Formaldehyde + 2 H+ + 2 Cl-  (cytosol)
   Genes: 1637512_._3_._peg_._1433